Organism: Massilia eurypsychrophila. Proteins placed by automatic annotation (unreviewed entries).

Sub-pathway: 1-deoxy-D-xylulose 5-phosphate from D-glyceraldehyde 3-phosphate and pyruvate
Step 1 of 1: 1-deoxy-D-xylulose-5-phosphate synthase (EC 2.2.1.7). Genes: dxs (CR105_09575, A0A2G8THA0)
  D-glyceraldehyde 3-phosphate + pyruvate + H(+) = 1-deoxy-D-xylulose 5-phosphate + CO2 [RHEA:12605]

Pathway: 1-deoxy-D-xylulose 5-phosphate biosynthesis (metabolic intermediate biosynthesis) in Massilia eurypsychrophila.
